Pathway: One carbon pool by folate - Poseidonibacter lekithochrous
KEGG pathway alk00670
Organism: Poseidonibacter lekithochrous (Prokaryotes > Bacteria > Campylobacterota > Poseidonibacter)
Derived from the reference map by orthology, which does not show that the pathway is active here.
Class: Metabolism > Metabolism of cofactors and vitamins

[C1-unit interconversion, prokaryotes (module M00140, partly present)]
1) Tetrahydrofolate <=> 5,10-Methylenetetrahydrofolate. 5,10-Methylenetetrahydrofolate + Glycine + H2O <=> Tetrahydrofolate + L-Serine (R00945, EC 2.1.2.1). Catalysed by glycine hydroxymethyltransferase: glyA1 (ALEK_0960), glyA2 (ALEK_1161).
2) 5,10-Methylenetetrahydrofolate <=> 5,10-Methenyltetrahydrofolate. 5,10-Methylenetetrahydrofolate + NADP+ <=> 5,10-Methenyltetrahydrofolate + NADPH (R01220, EC 1.5.1.5). Catalysed by methylenetetrahydrofolate dehydrogenase (NADP+) / methenyltetrahydrofolate cyclohydrolase: folD (ALEK_0944).
3) 5,10-Methenyltetrahydrofolate <=> 10-Formyltetrahydrofolate. 5,10-Methenyltetrahydrofolate + H2O <=> 10-Formyltetrahydrofolate + H+ (R01655, EC 3.5.4.9). Catalysed by methylenetetrahydrofolate dehydrogenase (NADP+) / methenyltetrahydrofolate cyclohydrolase: folD.
4) 10-Formyltetrahydrofolate <=> Tetrahydrofolate. Reaction R00943. No gene is listed for this step.

[Further reactions]
  L-Methionine => S-Adenosyl-L-methionine. Orthophosphate + Diphosphate + S-Adenosyl-L-methionine <=> ATP + L-Methionine + H2O (R00177, EC 2.5.1.6). Catalysed by S-adenosylmethionine synthetase: metK (ALEK_0711).
  5-Methyltetrahydrofolate <=> Tetrahydrofolate. 5-Methyltetrahydrofolate + L-Homocysteine <=> Tetrahydrofolate + L-Methionine (R00946, EC 2.1.1.13). Catalysed by 5-methyltetrahydrofolate--homocysteine methyltransferase: metH (ALEK_0178).
  5,10-Methylenetetrahydrofolate <=> Dihydrofolate. dUMP + 5,10-Methylenetetrahydrofolate <=> Dihydrofolate + dTMP (R02101, EC 2.1.1.45). Catalysed by thymidylate synthase: thyA (ALEK_3008).
  Dihydrofolate <=> Tetrahydrofolate. Tetrahydrofolate + NAD+ <=> Dihydrofolate + NADH + H+ (R00936, EC 1.5.1.3). Catalysed by dihydrofolate reductase: folA (ALEK_3007).
  Dihydrofolate <=> Tetrahydrofolate. Tetrahydrofolate + NADP+ <=> Dihydrofolate + NADPH + H+ (R00939, EC 1.5.1.3). Catalysed by dihydrofolate reductase: folA.
  Folinic acid => 5,10-Methenyltetrahydrofolate. ATP + Folinic acid + H+ <=> ADP + Orthophosphate + 5,10-Methenyltetrahydrofolate (R02301, EC 6.3.3.2). Catalysed by 5-formyltetrahydrofolate cyclo-ligase: fau (ALEK_2431).
  5,10-Methenyltetrahydrofolate => Tetrahydrofolate. 5'-Phosphoribosylglycinamide + 5,10-Methenyltetrahydrofolate + H2O <=> 5'-Phosphoribosyl-N-formylglycinamide + Tetrahydrofolate (R04326, EC 2.1.2.2). Catalysed by phosphoribosylglycinamide formyltransferase 1: purN (ALEK_3436).
  10-Formyltetrahydrofolate => Tetrahydrofolate. 10-Formyltetrahydrofolate + H2O <=> Formate + Tetrahydrofolate (R00944, EC 3.5.1.10). Catalysed by formyltetrahydrofolate deformylase: purU (ALEK_1946).
  10-Formyltetrahydrofolate <=> Tetrahydrofolate. 10-Formyltetrahydrofolate + 5'-Phosphoribosylglycinamide <=> Tetrahydrofolate + 5'-Phosphoribosyl-N-formylglycinamide (R04325, EC 2.1.2.2). Catalysed by phosphoribosylglycinamide formyltransferase 1: purN.
  10-Formyltetrahydrofolate <=> Tetrahydrofolate. 10-Formyltetrahydrofolate + 1-(5'-Phosphoribosyl)-5-amino-4-imidazolecarboxamide <=> Tetrahydrofolate + 1-(5'-Phosphoribosyl)-5-formamido-4-imidazolecarboxamide (R04560, EC 2.1.2.3). Catalysed by phosphoribosylaminoimidazolecarboxamide formyltransferase / IMP cyclohydrolase: purH (ALEK_2719).
  Folate => Tetrahydrofolate. Tetrahydrofolate + 2 NAD+ <=> Folate + 2 NADH + 2 H+ (R00937, EC 1.5.1.3). Catalysed by dihydrofolate reductase: folA.
  Folate => Tetrahydrofolate. Tetrahydrofolate + 2 NADP+ <=> Folate + 2 NADPH + 2 H+ (R00940, EC 1.5.1.3). Catalysed by dihydrofolate reductase: folA.
  Folate <=> Dihydrofolate. Dihydrofolate + NAD+ <=> Folate + NADH + H+ (R02235, EC 1.5.1.3). Catalysed by dihydrofolate reductase: folA.
  Folate <=> Dihydrofolate. Dihydrofolate + NADP+ <=> Folate + NADPH + H+ (R02236, EC 1.5.1.3). Catalysed by dihydrofolate reductase: folA.
